Organism: Thetidibacter halocola. Proteins placed by automatic annotation (unreviewed entries).

Sub-pathway: 2-hydroxy-3-oxosuccinate from L-tartrate
Step 1 of 1: tartrate dehydrogenase (EC 1.1.1.93); D-malate dehydrogenase (decarboxylating) (EC 1.1.1.83); tartrate decarboxylase (EC 4.1.1.73). Genes: KB874_22190 (A0A8J7WI05)
  (2R,3R)-tartrate + NAD(+) = 2-hydroxy-3-oxosuccinate + NADH + H(+) [RHEA:15209]
  (2R,3S)-tartrate + NAD(+) = 2-hydroxy-3-oxosuccinate + NADH + H(+) [RHEA:16457]
  (R)-malate + NAD(+) = pyruvate + CO2 + NADH [RHEA:18365]
  tartrate + NAD(+) = 2-hydroxy-3-oxosuccinate + NADH + H(+) [RHEA:18853]
  (2R,3R)-tartrate + H(+) = (R)-glycerate + CO2 [RHEA:13317]
Step 1 of 1: tartrate dehydrogenase (EC 1.1.1.93); D-malate dehydrogenase (decarboxylating) (EC 1.1.1.83); tartrate decarboxylase (EC 4.1.1.73). Genes: KB874_12975 (A0A8J7WDZ1)
  tartrate + NAD(+) = 2-hydroxy-3-oxosuccinate + NADH + H(+) [RHEA:18853]
  (2R,3S)-tartrate + NAD(+) = 2-hydroxy-3-oxosuccinate + NADH + H(+) [RHEA:16457]
  (2R,3R)-tartrate + NAD(+) = 2-hydroxy-3-oxosuccinate + NADH + H(+) [RHEA:15209]
  (R)-malate + NAD(+) = pyruvate + CO2 + NADH [RHEA:18365]
  (2R,3R)-tartrate + H(+) = (R)-glycerate + CO2 [RHEA:13317]

Pathway: tartrate degradation (carbohydrate acid metabolism) in Thetidibacter halocola.
